Organism: Calotropis gigantea
Source: CgiganteaCyc enzyme list, placed on PMN pathways by enzyme name (computationally predicted pathway/genome database)

Reactions in order:
1. 2 H2O + UTP => 2 H+ + 2 phosphate + UMP (EC 3.6.1.5)
   no enzyme is linked to this step in the database
2. UMP + H2O => uridine + phosphate (EC 3.1.3.5)
   no enzyme is linked to this step in the database
3. 2 H2O + CTP => 2 H+ + 2 phosphate + CMP (EC 3.6.1.5)
   no enzyme is linked to this step in the database
4. CMP + H2O => cytidine + phosphate (EC 3.1.3.91, 3.1.3.5)
   enzyme: CMP phosphatase, encoded by CAL_G011008
5. ATP + UTP + L-glutamine + H2O => 2 H+ + ADP + phosphate + CTP + L-glutamate (EC 6.3.4.2)
   enzyme: CTP synthetase, encoded by CAL_G004537, CAL_G011221

Genes (3): CAL_G011008, CAL_G004537, CAL_G011221

This is the pathway UTP and CTP dephosphorylation I

Identifier: PWY-7185
Synonyms: pyrimidine nucleotides dephosphorylation
Pathway class: UTP and CTP Dephosphorylation
Linked pathways: UTP -> superpathway of pyrimidine ribonucleotides de novo biosynthesis
Evidence in the reference record: computational

Summary (from the reference record of this pathway):
General Background The de novo pathway of pyrimidine nucleotide synthesis produces only the uridine ribonucleotide UMP. All other ribo- and deoxyribonucleotides have to be derived from that nucleotide. Neither UMP nor UDP can be directly converted to CMP or CDP, respectively. The only uridine-based nucleotide that can be converted to a cytidine-based nucleotide is the triphosphate form UTP. Thus the conversion of uridine-based nucleotides to cytidine-based nucleotides involves the phosphorylation of the de novo-synthesized UMP to UTP and its conversion to CTP (see UTP and CTP de novo biosynthesis). Since the mono- and diphosphate forms are essential for protein and lipid glycosylation reactions (for example, in compounds such as CDP-glycerol and CMP-3-deoxy-β-D-manno-octulosonate), nucleotide triphosphates need to be dephosphorylated to the mono- and diphosphate forms. There are many enzymes that catalyze phosphorylation, dephosphorylation, and amination of pyrimidine nucleotides, and these enzymes are often restricted to specific taxonomic groups. Thus, several pathway variants exist in MetaCyc to describe these transformations. About This Pathway This pathway is predicted to occur only in eukaryotes and thermophilic bacteria and archaea, since one of its key enzymes, EC 3.6.1.15, nucleoside-triphosphatase, is not present in mesophilic bacteria (note that in this pathway display, the reactions of this enzyme are actually labeled as [EC 3.6.1.5]). This enzyme removes the terminal phosphate group from nucleoside triphosphates, generating the corresponding diphophates. Even though the enzymes EC 6.3.4.2, CTP synthase (glutamine hydrolysing), CTP synthase, and EC 3.1.3.5, 5′-nucleotidase, 5′-nucleotidase, have not been studied in plants at this time, they are predicted to function in them [PMID 16669783].
